Polysaccharide Lyase family PL1_12

CAZy family.
Activities in Family: : Poly α-D-N-acetylgalactosaminuric acid lyase (EC 4.2.2.-); Pectin lyase (EC 4.2.2.10); Pectate lyase (EC 4.2.2.2); Exo-polygalacturonate lyase (EC 4.2.2.9);
Activities in Sub Family: No known activity in this subfamily.
Mechanism: b-elimination
3D Structure Status: parallel β-helix